A KEGG organism pathway
Organism: Streptomyces paludis (Prokaryotes > Bacteria > Actinomycetota > Streptomyces)
The steps and any description are KEGG's general ones. This genome's genes are matched to them by orthology.

Reaction sequence 1 (genes listed for only part of it)
(1) L-Lysine => 5-Aminopentanamide. L-Lysine + Oxygen <=> 5-Aminopentanamide + CO2 + H2O (R00449, EC 1.13.12.2). Catalysed by lysine 2-monooxygenase: DVK44_03165, DVK44_35645.
(2) 5-Aminopentanamide => 5-Aminopentanoate. 5-Aminopentanamide + H2O <=> 5-Aminopentanoate + Ammonia (R02273, EC 3.5.1.30). Catalysed by 5-aminopentanamidase: DVK44_03170.
(3) 5-Aminopentanoate <=> 5-Oxopentanoate. 5-Aminopentanoate + 2-Oxoglutarate <=> 5-Oxopentanoate + L-Glutamate (R02274, EC 2.6.1.48). Catalysed by 4-aminobutyrate aminotransferase / (S)-3-amino-2-methylpropionate transaminase / 5-aminovalerate transaminase: gabT (DVK44_26150).
(4) 5-Oxopentanoate <=> Glutarate. 5-Oxopentanoate + NAD+ + H2O <=> Glutarate + NADH + H+ (R02401, EC 1.2.1.20). Catalysed by succinate-semialdehyde dehydrogenase / glutarate-semialdehyde dehydrogenase: DVK44_31220, DVK44_21365.
(5) Glutarate + 2-Oxoglutarate => (S)-2-Hydroxyglutarate + Succinate. Reaction R12216. No gene is listed for this step.
(6) (S)-2-Hydroxyglutarate => 2-Oxoglutarate. (S)-2-Hydroxyglutarate + Quinone <=> 2-Oxoglutarate + Hydroquinone (R12217, EC 1.1.5.13). Catalysed by (S)-2-hydroxyglutarate dehydrogenase: DVK44_14630.
(7) From the product of step 4: Glutarate => Glutaryl-CoA. Reaction R13035. No gene is listed for this step.
(8) Glutaryl-CoA => Crotonoyl-CoA. Glutaryl-CoA + Electron-transferring flavoprotein <=> Crotonoyl-CoA + Reduced electron-transferring flavoprotein + CO2 (R02488, EC 1.3.8.6). Catalysed by glutaryl-CoA dehydrogenase: DVK44_04785.
(9) Crotonoyl-CoA => (S)-3-Hydroxybutanoyl-CoA. (S)-3-Hydroxybutanoyl-CoA <=> Crotonoyl-CoA + H2O (R03026, EC 4.2.1.17). Catalysed by enoyl-CoA hydratase: DVK44_25150; 3-hydroxyacyl-CoA dehydrogenase / enoyl-CoA hydratase / 3-hydroxybutyryl-CoA epimerase: DVK44_30715.
(10) (S)-3-Hydroxybutanoyl-CoA <=> Acetoacetyl-CoA. (S)-3-Hydroxybutanoyl-CoA + NAD+ <=> Acetoacetyl-CoA + NADH + H+ (R01975, EC 1.1.1.35). Catalysed by 3-hydroxyacyl-CoA dehydrogenase / enoyl-CoA hydratase / 3-hydroxybutyryl-CoA epimerase: DVK44_30715.
(11) Acetoacetyl-CoA => Acetyl-CoA. 2 Acetyl-CoA <=> CoA + Acetoacetyl-CoA (R00238, EC 2.3.1.9). Catalysed by acetyl-CoA C-acetyltransferase: DVK44_30710, DVK44_21245, DVK44_24655.

Further reactions
* Enzyme N6-(dihydrolipoyl)lysine => Enzyme N6-(lipoyl)lysine. Enzyme N6-(dihydrolipoyl)lysine + NAD+ <=> Enzyme N6-(lipoyl)lysine + NADH + H+ (R07618, EC 1.8.1.4). Catalysed by dihydrolipoyl dehydrogenase: lpdA (DVK44_33135), lpdA (DVK44_06845).
* Cadaverine => 5-Aminopentanal. Cadaverine + 2-Oxoglutarate <=> 5-Aminopentanal + L-Glutamate (R12214, EC 2.6.1.82). Catalysed by putrescine aminotransferase: DVK44_32260.
* 4-Trimethylammoniobutanal => 4-Trimethylammoniobutanoate. 4-Trimethylammoniobutanal + NAD+ + H2O <=> 4-Trimethylammoniobutanoate + NADH + H+ (R03283, EC 1.2.1.3). Catalysed by aldehyde dehydrogenase (NAD+): DVK44_13440, DVK44_22240.

Compounds on the reference map, across all species
Acetyl-CoA; 2-Oxoglutarate; Glycine; Succinate; L-Lysine; Thiamin diphosphate; Butanoyl-CoA; Acetoacetate; 2-Oxoadipate; Acetoacetyl-CoA; L-Pipecolate; 5-Aminopentanoate; N6-(L-1,3-Dicarboxypropyl)-L-lysine; (S)-2,3,4,5-Tetrahydropyridine-2-carboxylate; Carnitine; Glutarate; Glutaryl-CoA; D-Lysine; Crotonoyl-CoA; L-2-Aminoadipate; 5-Aminopentanamide; (R)-2-Hydroxyglutarate; (3S)-3,6-Diaminohexanoate; (S)-3-Hydroxybutanoyl-CoA; 4-Trimethylammoniobutanal; 4-Trimethylammoniobutanoate; (3S,5S)-3,5-Diaminohexanoate; Procollagen 5-hydroxy-L-lysine; (3S)-3-Hydroxy-N6,N6,N6-trimethyl-L-lysine; Cadaverine; Protein lysine; N6-Acetyl-L-lysine; 5-Acetamidopentanoate; (S)-2-Hydroxyglutarate; 6-Amino-2-oxohexanoate; 5-Oxopentanoate; 5-Phosphooxy-L-lysine; (S)-5-Amino-3-oxohexanoic acid; N6,N6,N6-Trimethyl-L-lysine; D-Lysopine; L-2-Aminoadipate 6-semialdehyde; Delta1-Piperideine-2-carboxylate; 5-(D-Galactosyloxy)-L-lysine-procollagen; (2R,5S)-2,5-Diaminohexanoate; L-3-Aminobutyryl-CoA; Protein N6-methyl-L-lysine; Protein N6,N6-dimethyl-L-lysine; Protein N6,N6,N6-trimethyl-L-lysine; 6-Acetamido-2-oxohexanoate; 2-Amino-5-oxohexanoate; [Dihydrolipoyllysine-residue succinyltransferase] S-glutaryldihydrolipoyllysine; 5-Aminopentanal; Enzyme N6-(lipoyl)lysine; Enzyme N6-(dihydrolipoyl)lysine; L-Hydroxylysine; 4-Carboxy-1-hydroxybutyryl-ThPP

Name of this pathway: Lysine degradation - Streptomyces paludis
KEGG pathway spad00310
Class: Metabolism > Amino acid metabolism

Related pathways
* Citrate cycle (TCA cycle); Lysine biosynthesis; Penicillin and cephalosporin biosynthesis; Biotin metabolism
